Cell cycle - Caulobacter - Gluconobacter thailandicus
KEGG pathway gti04112
Organism: Gluconobacter thailandicus (Prokaryotes > Bacteria > Alphaproteobacteria > Gluconobacter)
The steps and any description are KEGG's general ones. This genome's genes are matched to them by orthology.
Class: Cellular Processes > Cell growth and death

Interactions and regulation (reference wiring, genes placed by orthology)
  Key: -> activation, -| inhibition, => induced expression, =| repressed expression, --- binding, -+- dissociation, ..> indirect effect, -/- lost interaction, ... state change.
  dnaA => FXF46_06365 [dnaB]/FXF46_14395 [dnaB]
  FXF46_15385 [lon] -| FXF46_01355 [ccrM]
  the complex of FXF46_07995 [clpP]/FXF46_15395 [clpP] + clpX -| FXF46_08830 [ctrA]
  FXF46_08830 [ctrA] => FXF46_00210 [ftsQ]; ftsZ; ftsA; FXF46_00185 [ftsW]; murG; FXF46_01355 [ccrM]

Genes
  FXF46_15385: endopeptidase La [K01338; EC 3.4.21.53]
  FXF46_07995: ATP-dependent Clp protease proteolytic subunit [K01358; EC 3.4.21.92]
  FXF46_15395: ATP-dependent Clp protease proteolytic subunit [K01358; EC 3.4.21.92]
  dnaA (FXF46_14925): chromosomal replication initiator protein DnaA [K02313]
  FXF46_06365: replicative DNA helicase [K02314; EC 5.6.2.3]
  FXF46_14395: AAA family ATPase [K02314; EC 5.6.2.3]
  murG (FXF46_00190): undecaprenyldiphospho-muramoylpentapeptide beta-N-acetylglucosaminyltransferase [K02563; EC 2.4.1.227]
  ftsZ (FXF46_00220): cell division protein FtsZ [K03531]
  clpX (FXF46_15390): ATP-dependent Clp protease ATP-binding subunit ClpX [K03544]
  FXF46_00185: cell division protein FtsW [K03588; EC 2.4.99.28]
  FXF46_00210: FtsQ-type POTRA domain-containing protein [K03589]
  ftsA (FXF46_00215): cell division protein FtsA [K03590]
  rseP (FXF46_09250): RIP metalloprotease RseP [K11749; EC 3.4.24.-]
  FXF46_01355: site-specific DNA-methyltransferase [K13581; EC 2.1.1.72]
  FXF46_08830: response regulator transcription factor [K13584]
